Ligand: apom
Organism: Xenopus tropicalis

Receptors in cell-cell communication lists:
lrp2: listed by ConnectomeDB2025; inferred from the human pair; PMID 16099815